Vitamin digestion and absorption - Nothobranchius furzeri (turquoise killifish)
KEGG pathway nfu04977
Organism: Nothobranchius furzeri (turquoise killifish) (Eukaryotes > Animals > Fishes > other Teleostei)
Derived from the reference map by orthology, which does not show that the pathway is active here.
Class: Organismal Systems > Digestive system

Interactions and regulation (reference wiring, genes placed by orthology)
- cubn binds amn.
- Cyanocobalamin/Methylcobalamin/Cobamide coenzyme binds cubn.
- Cyanocobalamin/Methylcobalamin/Cobamide coenzyme binds mmachc.
- tcn2 binds Cyanocobalamin/Methylcobalamin/Cobamide coenzyme.
- Retinol binds nmnat3/rbp2a.

Genes
- lratb.2 (107396750): lecithin retinol acyltransferase-like isoform X1 [K00678; EC 2.3.1.135]
- lratb.1 (107396751): lecithin retinol acyltransferase-like [K00678; EC 2.3.1.135]
- btd (107383317): biotinidase-like [K01435; EC 3.5.1.12]
- abcc1 (107391801): multidrug resistance-associated protein 1-like [K05665; EC 7.6.2.3]
- abcc6a (107392837): multidrug resistance-associated protein 1-like [K05665; EC 7.6.2.3]
- abcd4 (107377577): ATP-binding cassette sub-family D member 4 [K05678; EC 7.6.2.8]
- apoa1a (107395221): apolipoprotein A-I-like [K08757]
- 107394958: apolipoprotein A-IV-like [K08760]
- scarb1 (107395603): scavenger receptor class B member 1 isoform X1 [K13885]
- slc5a6b (107391994): sodium-dependent multivitamin transporter-like [K14386]
- slc5a6a (107396033): sodium-dependent multivitamin transporter-like [K14386]
- apoba (107391704): apolipoprotein B-100-like [K14462]
- slc19a1 (107380882): folate transporter 1 [K14609]
- slc19a3b (107380500): LOW QUALITY PROTEIN: thiamine transporter 2-like [K14610]
- slc19a3a (107380503): thiamine transporter 1-like [K14610]
- slc19a2 (107384549): thiamine transporter 1 isoform X1 [K14610]
- si:dkey-106n21.1 (107388336): solute carrier family 23 member 2-like [K14611]
- slc23a4 (107389360): solute carrier family 23 member 1-like [K14611]
- slc23a1 (107395403): solute carrier family 23 member 1 [K14611]
- slc46a1 (107380390): LOW QUALITY PROTEIN: proton-coupled folate transporter [K14613]
- 107380625: proton-coupled folate transporter-like [K14613]
- cubn (107382623): cubilin [K14616]
- lmbrd1 (107375737): LMBR1 domain-containing protein 1 [K14617]
- mmachc (107396398): methylmalonic aciduria and homocystinuria type C protein [K14618; EC 1.16.1.6, 2.5.1.151]
- tcn2 (107394210): transcobalamin-2 [K14619]
- slc52a3-2b (107378924): riboflavin transporter 2-like [K14620]
- slc52a3-1 (107391296): solute carrier family 52, riboflavin transporter, member 3 [K14620]
- slc52a3-2a (107394906): riboflavin transporter 2-like [K14620]
- 107377838: phospholipase B1, membrane-associated-like [K14621; EC 3.1.1.4, 3.1.1.5]
- plb1 (107392160): phospholipase B1, membrane-associated [K14621; EC 3.1.1.4, 3.1.1.5]
- nmnat3 (107384156): retinol binding protein 2 [K14622]
- rbp2a (107395786): retinol binding protein 2 [K14622]
- amn (107395923): protein amnionless [K18259]
